Siroheme biosynthesis in Methylocella silvestris BL2

Class: Porphyrin-containing compound metabolism. Proteins placed by automatic annotation (unreviewed entries).

Sub-pathway: sirohydrochlorin from precorrin-2
Step 1 of 1: precorrin-2 dehydrogenase (EC 1.3.1.76). Genes: Msil_3024 (B8EKQ6)
  precorrin-2 + NAD(+) = sirohydrochlorin + NADH + 2 H(+) [RHEA:15613]

Not placed at a step:
Other members. Genes: Msil_3770 (B8EJG0)
